A KEGG organism pathway
Organism: Halomonas kashgarensis (Prokaryotes > Bacteria > other Gammaproteobacteria > Halomonas)
Derived from the reference map by orthology, which does not show that the pathway is active here.
Only part of this genome's gene assignments is listed here.

[Reactions]
- Succinate + Quinone => Fumarate + Hydroquinone. Quinone + Succinate <=> Hydroquinone + Fumarate (R02164, EC 1.3.5.1). Catalysed by succinate dehydrogenase flavoprotein subunit: sdhA (R5M92_01655); succinate dehydrogenase membrane anchor subunit: sdhD (R5M92_01650); succinate dehydrogenase flavoprotein subunit: frdA (R5M92_00695); succinate dehydrogenase iron-sulfur subunit: R5M92_00690.

[Other genes on the map]
- ccoN (R5M92_12125): cytochrome c oxidase cbb3-type subunit I [K00404; EC 7.1.1.9]
- ccoO (R5M92_12130): cytochrome c oxidase cbb3-type subunit II [K00405]
- ccoP (R5M92_12140): cytochrome c oxidase cbb3-type subunit III [K00406]
- petA (R5M92_06870): ubiquinol-cytochrome c reductase iron-sulfur subunit [K00411; EC 7.1.1.8]
- cydB (R5M92_05390): cytochrome bd ubiquinol oxidase subunit II [K00426; EC 7.1.1.7]
- ppk1 (R5M92_12475): polyphosphate kinase [K00937; EC 2.7.4.1]
- ppa (R5M92_03500): inorganic pyrophosphatase [K01507; EC 3.6.1.1]
- atpB (R5M92_15870): F-type H+-transporting ATPase subunit a [K02108]
- atpE (R5M92_15865): F-type H+-transporting ATPase subunit c [K02110]
- atpA (R5M92_15850): F-type H+/Na+-transporting ATPase subunit alpha [K02111; EC 7.1.2.2, 7.2.2.1]
- atpD (R5M92_15840): F-type H+/Na+-transporting ATPase subunit beta [K02112; EC 7.1.2.2, 7.2.2.1]
- atpG (R5M92_15845): F-type H+-transporting ATPase subunit gamma [K02115]
- ctaD (R5M92_02060): cytochrome c oxidase subunit I [K02274; EC 7.1.1.9]
- ctaD (R5M92_04390): cytochrome c oxidase subunit I [K02274; EC 7.1.1.9]
- ctaD (R5M92_03165): cytochrome c oxidase subunit I+III [K15408; EC 7.1.1.9]

This pathway is Oxidative phosphorylation - Halomonas kashgarensis.
KEGG pathway hka00190
Class: Metabolism > Energy metabolism

[Modules complete in this genome]
- Cytochrome c oxidase, cbb3-type (M00156)
- Succinate dehydrogenase, prokaryotes (M00149)
- Cytochrome bc1 complex respiratory unit (M00151)
- Cytochrome c oxidase, prokaryotes (M00155)
- F-type ATPase, prokaryotes and chloroplasts (M00157)
